A KEGG organism pathway
Organism: Olleya aquimaris (Prokaryotes > Bacteria > Bacteroidota > Olleya)
Projected from a reference pathway through KEGG orthologs, so not all of it need apply to this organism.

Reaction sequence 1:
1) L-Aspartate => 4-Phospho-L-aspartate. ATP + L-Aspartate <=> ADP + 4-Phospho-L-aspartate (R00480, EC 2.7.2.4). Catalysed by aspartate kinase: DZC78_11300, DZC78_11805; bifunctional aspartokinase / homoserine dehydrogenase 1: DZC78_00825.
2) 4-Phospho-L-aspartate => L-Aspartate 4-semialdehyde. L-Aspartate 4-semialdehyde + Orthophosphate + NADP+ <=> 4-Phospho-L-aspartate + NADPH + H+ (R02291, EC 1.2.1.11). Catalysed by aspartate-semialdehyde dehydrogenase: DZC78_09670.
3) L-Aspartate 4-semialdehyde <=> L-Homoserine. L-Homoserine + NAD+ <=> L-Aspartate 4-semialdehyde + NADH + H+ (R01773, EC 1.1.1.3). Catalysed by bifunctional aspartokinase / homoserine dehydrogenase 1: DZC78_00825. Alternatively: L-Homoserine + NADP+ <=> L-Aspartate 4-semialdehyde + NADPH + H+ (R01775, EC 1.1.1.3). Catalysed by bifunctional aspartokinase / homoserine dehydrogenase 1: DZC78_00825.
4) L-Homoserine => O-Phospho-L-homoserine. ATP + L-Homoserine <=> ADP + O-Phospho-L-homoserine (R01771, EC 2.7.1.39). Catalysed by homoserine kinase: DZC78_00820.
5) O-Phospho-L-homoserine => L-Threonine. O-Phospho-L-homoserine + H2O <=> L-Threonine + Orthophosphate (R01466, EC 4.2.3.1). Catalysed by threonine synthase: DZC78_00815.

Reaction sequence 2:
1) 3-Phospho-D-glycerate <=> 3-Phosphonooxypyruvate. 3-Phospho-D-glycerate + NAD+ <=> 3-Phosphonooxypyruvate + NADH + H+ (R01513, EC 1.1.1.95). Catalysed by D-3-phosphoglycerate dehydrogenase / 2-oxoglutarate reductase: DZC78_01620, DZC78_11840.
2) 3-Phosphonooxypyruvate <=> O-Phospho-L-serine. O-Phospho-L-serine + 2-Oxoglutarate <=> 3-Phosphonooxypyruvate + L-Glutamate (R04173, EC 2.6.1.52). Catalysed by phosphoserine aminotransferase: DZC78_01625.
3) O-Phospho-L-serine => L-Serine. O-Phospho-L-serine + H2O <=> L-Serine + Orthophosphate (R00582, EC 3.1.3.3). Catalysed by phosphoserine phosphatase: serB (DZC78_01010).

Reaction sequence 3:
1) Glycine + Lipoylprotein <=> [Protein]-S8-aminomethyldihydrolipoyllysine + CO2 (R03425, EC 1.4.4.2). Catalysed by glycine cleavage system P protein (glycine dehydrogenase): gcvP (DZC78_13600).
2) [Protein]-S8-aminomethyldihydrolipoyllysine + Tetrahydrofolate <=> Dihydrolipoylprotein + 5,10-Methylenetetrahydrofolate + Ammonia (R04125, EC 2.1.2.10). Catalysed by glycine cleavage system T protein (aminomethyltransferase): gcvT (DZC78_02875).
3) Dihydrolipoylprotein => Lipoylprotein. Dihydrolipoylprotein + NAD+ <=> Lipoylprotein + NADH + H+ (R03815, EC 1.8.1.4). Catalysed by dihydrolipoyl dehydrogenase: lpdA (DZC78_01200), lpdA (DZC78_03335).
4) From the substrate of step 2: Glycine + Tetrahydrofolate => Ammonia + 5,10-Methylenetetrahydrofolate. Glycine + Tetrahydrofolate + NAD+ <=> 5,10-Methylenetetrahydrofolate + Ammonia + CO2 + NADH + H+ (R01221, EC 1.4.1.27). Catalysed by glycine cleavage system P protein (glycine dehydrogenase): gcvP; dihydrolipoyl dehydrogenase: lpdA; glycine cleavage system T protein (aminomethyltransferase): gcvT; glycine cleavage system H protein: gcvH (DZC78_08145).

Reaction sequence 4:
1) L-Serine + L-Homocysteine => L-Cystathionine. L-Serine + L-Homocysteine <=> L-Cystathionine + H2O (R01290, EC 4.2.1.22). Catalysed by cystathionine beta-synthase: DZC78_02970, DZC78_14050.
2) L-Cystathionine <=> L-Cysteine. L-Cystathionine + H2O <=> L-Cysteine + Ammonia + 2-Oxobutanoate (R01001, EC 4.4.1.1). Catalysed by cystathionine gamma-lyase: DZC78_09215.

Further reactions:
- Glycine <=> L-Serine. 5,10-Methylenetetrahydrofolate + Glycine + H2O <=> Tetrahydrofolate + L-Serine (R00945, EC 2.1.2.1). Catalysed by glycine hydroxymethyltransferase: DZC78_00415.
- L-Serine => Pyruvate. L-Serine <=> Pyruvate + Ammonia (R00220, EC 4.3.1.17, 4.3.1.19). Catalysed by L-serine dehydratase: DZC78_01320; threonine dehydratase: DZC78_09890.
- L-Threonine <=> Glycine. L-Threonine <=> Glycine + Acetaldehyde (R00751, EC 4.1.2.48). Catalysed by threonine aldolase: DZC78_02990.
- Glycine <=> L-2-Amino-3-oxobutanoic acid. Acetyl-CoA + Glycine <=> CoA + L-2-Amino-3-oxobutanoic acid (R00371, EC 2.3.1.29). Catalysed by glycine C-acetyltransferase: DZC78_02965, kbl (DZC78_09565).
- Glycine <=> L-Allothreonine. L-Allothreonine <=> Glycine + Acetaldehyde (R06171, EC 4.1.2.48). Catalysed by threonine aldolase: DZC78_02990.
- L-Threonine => 2-Oxobutanoate. L-Threonine <=> 2-Oxobutanoate + Ammonia (R00996, EC 4.3.1.19). Catalysed by threonine dehydratase: DZC78_09890.
- L-Serine => L-Cysteine. L-Serine + Hydrogen sulfide <=> L-Cysteine + H2O (R00891, EC 4.2.1.22). Catalysed by cystathionine beta-synthase: DZC78_02970, DZC78_14050.
- L-Serine => Phosphatidylserine. CDP-diacylglycerol + L-Serine <=> CMP + Phosphatidylserine (R01800, EC 2.7.8.8). Catalysed by CDP-diacylglycerol---serine O-phosphatidyltransferase: DZC78_14880.
- L-Serine => L-Tryptophan. L-Serine + Indoleglycerol phosphate <=> L-Tryptophan + D-Glyceraldehyde 3-phosphate + H2O (R02722, EC 4.2.1.20). Catalysed by tryptophan synthase alpha chain: DZC78_13760; tryptophan synthase beta chain: trpB (DZC78_13770).
- D-Glycerate => 2-Phospho-D-glycerate. D-Glycerate + ATP <=> 2-Phospho-D-glycerate + ADP (R08572, EC 2.7.1.165). Catalysed by glycerate 2-kinase: DZC78_13825.
- 2-Phospho-D-glycerate <=> 3-Phospho-D-glycerate (R01518, EC 5.4.2.12). Catalysed by 2,3-bisphosphoglycerate-independent phosphoglycerate mutase: DZC78_07630.

Name of this pathway: Glycine, serine and threonine metabolism - Olleya aquimaris
KEGG pathway oaq00260
Class: Metabolism > Amino acid metabolism

Modules complete in this genome:
- Serine biosynthesis, glycerate-3P => serine (M00020)
- Cysteine biosynthesis, homocysteine + serine => cysteine (M00338)
- Threonine biosynthesis, aspartate => homoserine => threonine (M00018)
- Glycine cleavage system (M00621)
